EMBL GEMs Mycoplasma flocculare ATCC 27399 Ms42: Transport
Organism: Mycoplasma flocculare ATCC 27399 Ms42
48 reactions and 14 genes.
The model file names no subsystems; reactions are grouped by the subsystem or pathway that their identifiers have in BiGG, VMH, KEGG or MetaCyc, so a group may be only a fragment of its pathway.

1. 3  AMP transport inout via proton symport (3AMPt6)
   3'-AMP [extracellular space] + H+ [extracellular space] ⇌ H+ [cytosol] + 3'-AMP [cytosol]

2. 3  CMP transport in via proton symport (3CMPt6)
   3'-cmp [extracellular space] + H+ [extracellular space] ⇌ H+ [cytosol] + 3'-cmp [cytosol]

3. Guanosine 3  phsophate transport inout via proton symport (3GMPt6)
   3'-GMP [extracellular space] + H+ [extracellular space] ⇌ H+ [cytosol] + 3'-GMP [cytosol]

4. 3  UMP transport in via proton symport (3UMPt6)
   3'-UMP [extracellular space] + H+ [extracellular space] ⇌ H+ [cytosol] + 3'-UMP [cytosol]

5. N-Acetyl-D-glucosamine transport via PEP:Pyr PTS (ACGApts)
   Phosphoenolpyruvate [cytosol] + N-Acetyl-D-glucosamine [extracellular space] → N-Acetyl-D-glucosamine 6-phosphate [cytosol] + Pyruvate [cytosol]
   Genes: WP_002557705.1 and WP_002557735.1 and WP_002557985.1

6. L-aspartate transport via ABC system (ASPabc), EC 3.6.3.21
   ATP [cytosol] + H2O [cytosol] + L-Aspartate [extracellular space] → ADP [cytosol] + L-Aspartate [cytosol] + H+ [cytosol] + Phosphate [cytosol]

7. Calcium efflux  via ABC system (CA2abc1), EC 3.6.3, 3.6.3.8
   ATP [cytosol] + Calcium [cytosol] + H2O [cytosol] → ADP [cytosol] + H+ [cytosol] + Phosphate [cytosol] + Calcium [extracellular space]
   Genes: WP_002557558.1

8. Chloride transport via proton antiport (2:1) (periplasm) (CLt3r_2)
   H+ [cytosol] + 2 Chloride [extracellular space] ⇌ 2 Chloride [cytosol] + H+ [extracellular space]

9. COAt
   Coenzyme A [extracellular space] ⇌ Coenzyme A [cytosol]

10. Copper transport via ABC system (Cuabc), EC 3.6.3.4
   ATP [cytosol] + H2O [cytosol] + Cu2+ [extracellular space] → ADP [cytosol] + Cu2+ [cytosol] + H+ [cytosol] + Phosphate [cytosol]

11. D-alanine transport via proton symport (DALAt2r)
   D-Alanine [extracellular space] + H+ [extracellular space] ⇌ D-Alanine [cytosol] + H+ [cytosol]

12. Dodecanoate transport via proton symport (DDCAt2pp)
   Dodecanoate (n-C12:0) [periplasm] + H+ [periplasm] → Dodecanoate (n-C12:0) [cytosol] + H+ [cytosol]

13. Dipeptide transport via ABC system  cgly (DIPEPabc15)
   ATP [cytosol] + H2O [cytosol] + Cys-Gly [extracellular space] → ADP [cytosol] + Cys-Gly [cytosol] + H+ [cytosol] + Phosphate [cytosol]

14. Iron (II) transport via ABC system (FE2abc)
   ATP [cytosol] + H2O [cytosol] + Fe2+ [extracellular space] → ADP [cytosol] + Fe2+ [cytosol] + H+ [cytosol] + Phosphate [cytosol]
   Genes: WP_002557892.1

15. Folate transport via proton simport (FOLt)
   H+ [extracellular space] + Folate [extracellular space] ⇌ H+ [cytosol] + Folate [cytosol]

16. D-fructose transport via PEP:Pyr PTS (FRUpts)
   Phosphoenolpyruvate [cytosol] + D-Fructose [extracellular space] → D-Fructose 1-phosphate [cytosol] + Pyruvate [cytosol]
   Genes: WP_002557852.1 or (WP_002557735.1 and WP_002557852.1 and WP_002557985.1)

17. Glucose 1 phosphate transport via phosphate antiport (G1Pt6_2)
   2 Phosphate [cytosol] + D-Glucose 1-phosphate [extracellular space] → D-Glucose 1-phosphate [cytosol] + 2 Phosphate [extracellular space]

18. Galactitol transport via PEP:Pyr PTS (GALTpts)
   Phosphoenolpyruvate [cytosol] + Galactitol [extracellular space] → Galactitol 1-phosphate [cytosol] + Pyruvate [cytosol]

19. D-glucose transport via PEP:Pyr PTS (GLCpts)
   Phosphoenolpyruvate [cytosol] + D-Glucose [extracellular space] → D-Glucose 6-phosphate [cytosol] + Pyruvate [cytosol]
   Genes: WP_002557735.1 and WP_002557736.1 and WP_002557985.1

20. L-glutamine transport via ABC system (GLNabc), EC 3.6.3.21
   ATP [cytosol] + H2O [cytosol] + L-Glutamine [extracellular space] → ADP [cytosol] + L-Glutamine [cytosol] + H+ [cytosol] + Phosphate [cytosol]

21. Glycerol transport via uniport (facilitated diffusion) (GLYCt1)
   Glycerol [extracellular space] → Glycerol [cytosol]
   Genes: WP_002557689.1

22. Hexadecanoate transport via proton symport (HDCAt2pp)
   H+ [periplasm] + Hexadecanoate (n-C16:0) [periplasm] → H+ [cytosol] + Hexadecanoate (n-C16:0) [cytosol]

23. L histidine reversible transport via proton symport (HISt2r)
   H+ [extracellular space] + L-Histidine [extracellular space] ⇌ H+ [cytosol] + L-Histidine [cytosol]

24. Ydroxyphenylacetate transport in via proton symporter (HPACt2r)
   H+ [extracellular space] + 4-Hydroxyphenylacetate [extracellular space] ⇌ H+ [cytosol] + 4-Hydroxyphenylacetate [cytosol]

25. L isoleucine reversible transport via proton symport (ILEt2r)
   H+ [extracellular space] + L-Isoleucine [extracellular space] ⇌ H+ [cytosol] + L-Isoleucine [cytosol]

26. L-leucine transport via ABC system (LEUabc)
   ATP [cytosol] + H2O [cytosol] + L-Leucine [extracellular space] → ADP [cytosol] + H+ [cytosol] + L-Leucine [cytosol] + Phosphate [cytosol]

27. L leucine reversible transport via proton symport (LEUt2r)
   H+ [extracellular space] + L-Leucine [extracellular space] ⇌ H+ [cytosol] + L-Leucine [cytosol]

28. L-leucine transport in via sodium symport (LEUt4rpp)
   L-Leucine [periplasm] + Sodium [periplasm] ⇌ L-Leucine [cytosol] + Sodium [cytosol]

29. Malate HNa lactate antiporter (MALt10)
   L-Lactate [cytosol] + Sodium [cytosol] + 2 H+ [extracellular space] + L-Malate [extracellular space] → 2 H+ [cytosol] + L-Malate [cytosol] + L-Lactate [extracellular space] + Sodium [extracellular space]

30. MAN6P transport inout via proton symport (MAN6Pt6)
   H+ [extracellular space] + D-Mannose 6-phosphate [extracellular space] ⇌ H+ [cytosol] + D-Mannose 6-phosphate [cytosol]

31. Magnesium transport in/out via permease (no H+) (MGt5)
   Magnesium [extracellular space] → Magnesium [cytosol]
   Genes: WP_002558006.1

32. Manganese transport via ABC system (MNabc), EC 3.6.3.35
   ATP [cytosol] + H2O [cytosol] + Mn2+ [extracellular space] → ADP [cytosol] + H+ [cytosol] + Mn2+ [cytosol] + Phosphate [cytosol]

33. Mannitol transport via PEP:Pyr PTS (MNLpts)
   Phosphoenolpyruvate [cytosol] + D-Mannitol [extracellular space] → D-Mannitol 1-phosphate [cytosol] + Pyruvate [cytosol]
   Genes: WP_002557735.1 and WP_002557865.1 and WP_002557985.1

34. Octadecanoate transport via proton symport (OCDCAt2pp)
   H+ [periplasm] + Octadecanoate (n-C18:0) [periplasm] → H+ [cytosol] + Octadecanoate (n-C18:0) [cytosol]

35. Octadecenoate transport via proton symport (OCDCEAt2pp)
   H+ [periplasm] + Octadecenoate (n-C18:1) [periplasm] → H+ [cytosol] + Octadecenoate (n-C18:1) [cytosol]

36. L phenylalanine reversible transport via proton symport (PHEt2r)
   H+ [extracellular space] + L-Phenylalanine [extracellular space] ⇌ H+ [cytosol] + L-Phenylalanine [cytosol]

37. Riboflavin transport in via proton symport (RIBFLVt2)
   H+ [extracellular space] + Riboflavin [extracellular space] → H+ [cytosol] + Riboflavin [cytosol]

38. Sulfur diffusion (St)
   Sulfur [extracellular space] ⇌ Sulfur [cytosol]
   Genes: none (spontaneous)

39. Sucrose transport via PEP:Pyr PTS (SUCpts)
   Phosphoenolpyruvate [cytosol] + Sucrose [extracellular space] → Pyruvate [cytosol] + Sucrose 6-phosphate [cytosol]
   Genes: WP_002557721.1 and WP_002557735.1 and WP_002557985.1

40. Sulfate transport via ABC system (SULabc), EC 3.6.3.25
   ATP [cytosol] + H2O [cytosol] + Sulfate [extracellular space] → ADP [cytosol] + H+ [cytosol] + Phosphate [cytosol] + Sulfate [cytosol]

41. Thymine transport inout via proton symport (THMt6)
   H+ [extracellular space] + Thymine [extracellular space] ⇌ H+ [cytosol] + Thymine [cytosol]

42. L tryptophan reversible transport via proton symport (TRPt2r)
   H+ [extracellular space] + L-Tryptophan [extracellular space] ⇌ H+ [cytosol] + L-Tryptophan [cytosol]

43. Tetradecanoate transport via proton symport (TTDCAt2pp)
   H+ [periplasm] + Tetradecanoate (n-C14:0) [periplasm] → H+ [cytosol] + Tetradecanoate (n-C14:0) [cytosol]

44. L tyrosine reversible transport via proton symport (TYRt2r)
   H+ [extracellular space] + L-Tyrosine [extracellular space] ⇌ H+ [cytosol] + L-Tyrosine [cytosol]

45. L-valine transport via ABC system (VALabc)
   ATP [cytosol] + H2O [cytosol] + L-Valine [extracellular space] → ADP [cytosol] + H+ [cytosol] + Phosphate [cytosol] + L-Valine [cytosol]

46. Zinc transport via ABC system (ZNabc), EC 3.6.3.5
   ATP [cytosol] + H2O [cytosol] + Zinc [extracellular space] → ADP [cytosol] + H+ [cytosol] + Phosphate [cytosol] + Zinc [cytosol]

47. Cobalt transport via ABC system (COabc)
   ATP [cytosol] + H2O [cytosol] + Co2+ [extracellular space] → ADP [cytosol] + Co2+ [cytosol] + H+ [cytosol] + Phosphate [cytosol]
   Genes: WP_002557553.1 and WP_002557554.1 and WP_002557555.1

48. Cobalt (Co+2) transport via diffusion (extracellular to cytoplasm) (COBALTt5)
   Co2+ [cytosol] ⇌ Co2+ [extracellular space]